D-alanine biosynthesis in Corynebacterium endometrii

Class: Amino-acid biosynthesis. Proteins placed by automatic annotation (unreviewed entries).

Sub-pathway: D-alanine from L-alanine
Step 1 of 1: alanine racemase (EC 5.1.1.1). Genes: alr (CENDO_02230, A0A4P7QG48)
  L-alanine = D-alanine [RHEA:20249]
